Organism: Aquimonas voraii. Proteins placed by automatic annotation (unreviewed entries).

Sub-pathway: heme O from protoheme
Step 1 of 1: heme o synthase (EC 2.5.1.141). Genes: cyoE (SAMN04488509_10871, A0A1G6Y0D0)
  heme b + (2E,6E)-farnesyl diphosphate + H2O = Fe(II)-heme o + diphosphate [RHEA:28070]

Pathway: heme O biosynthesis (porphyrin-containing compound metabolism) in Aquimonas voraii.
